Pathway: Peptidoglycan biosynthesis - Rhodopseudomonas boonkerdii
KEGG pathway rbk00550
Organism: Rhodopseudomonas boonkerdii (Prokaryotes > Bacteria > Alphaproteobacteria > Rhodopseudomonas)
Projected from a reference pathway through KEGG orthologs, so not all of it need apply to this organism.
Class: Metabolism > Glycan biosynthesis and metabolism

Peptidoglycan is a macromolecule made of long aminosugar strands cross-linked by short peptides. It forms the cell wall in bacteria surrounding the cytoplasmic membrane. The glycan strands are typically comprised of repeating N-acetylglucosamine (GlcNAc) and N-acetylmuramic acid (MurNAc) disaccharides. Each MurNAc is linked to a peptide of three to five amino acid residues. Disaccharide subunits are first assembled on the cytoplasmic side of the bacterial membrane on a polyisoprenoid anchor (lipid I and II). Polymerization of disaccharide subunits by transglycosylases and cross-linking of glycan strands by transpeptidases occur on the other side of the membrane. Bacterial cell wall biosynthesis inhibitors form a major class of antibiotics.

Reactions
- UDP-N-acetyl-alpha-D-glucosamine => UDP-N-acetyl-3-(1-carboxyvinyl)-D-glucosamine. Phosphoenolpyruvate + UDP-N-acetyl-alpha-D-glucosamine <=> UDP-N-acetyl-3-(1-carboxyvinyl)-D-glucosamine + Orthophosphate (R00660, EC 2.5.1.7). Catalysed by UDP-N-acetylglucosamine 1-carboxyvinyltransferase: murA (E0H22_03590).
- UDP-N-acetyl-3-(1-carboxyvinyl)-D-glucosamine => UDP-N-acetylmuramate. UDP-N-acetylmuramate + NAD+ <=> UDP-N-acetyl-3-(1-carboxyvinyl)-D-glucosamine + NADH + H+ (R03191, EC 1.3.1.98). Catalysed by UDP-N-acetylmuramate dehydrogenase: murB (E0H22_08720).
- UDP-N-acetylmuramate => UDP-N-acetylmuramoyl-L-alanine. ATP + UDP-N-acetylmuramate + L-Alanine <=> ADP + Orthophosphate + UDP-N-acetylmuramoyl-L-alanine (R03193, EC 6.3.2.8). Catalysed by UDP-N-acetylmuramate--alanine ligase: E0H22_08715.
- UDP-N-acetylmuramoyl-L-alanine => UDP-N-acetylmuramoyl-L-alanyl-D-glutamate. ATP + UDP-N-acetylmuramoyl-L-alanine + D-Glutamate <=> ADP + Orthophosphate + UDP-N-acetylmuramoyl-L-alanyl-D-glutamate (R02783, EC 6.3.2.9). Catalysed by UDP-N-acetylmuramoylalanine--D-glutamate ligase: E0H22_08685.
- UDP-N-acetylmuramoyl-L-alanyl-gamma-D-glutamyl-L-lysine + D-Alanyl-D-alanine => UDPMurNAc(oyl-L-Ala-D-gamma-Glu-L-Lys-D-Ala-D-Ala). ATP + UDP-N-acetylmuramoyl-L-alanyl-gamma-D-glutamyl-L-lysine + D-Alanyl-D-alanine <=> ADP + Orthophosphate + UDPMurNAc(oyl-L-Ala-D-gamma-Glu-L-Lys-D-Ala-D-Ala) (R04573, EC 6.3.2.10). Catalysed by UDP-N-acetylmuramoyl-tripeptide--D-alanyl-D-alanine ligase: E0H22_08675.
- UDPMurNAc(oyl-L-Ala-D-gamma-Glu-L-Lys-D-Ala-D-Ala) + di-trans,poly-cis-Undecaprenyl phosphate => MurAc(oyl-L-Ala-D-gamma-Glu-L-Lys-D-Ala-D-Ala)-diphospho-undecaprenol. UDPMurNAc(oyl-L-Ala-D-gamma-Glu-L-Lys-D-Ala-D-Ala) + di-trans,poly-cis-Undecaprenyl phosphate <=> UMP + MurAc(oyl-L-Ala-D-gamma-Glu-L-Lys-D-Ala-D-Ala)-diphospho-undecaprenol (R05629, EC 2.7.8.13). Catalysed by phospho-N-acetylmuramoyl-pentapeptide-transferase: E0H22_08680.
- MurAc(oyl-L-Ala-D-gamma-Glu-L-Lys-D-Ala-D-Ala)-diphospho-undecaprenol => Undecaprenyl-diphospho-N-acetylmuramoyl-(N-acetylglucosamine)-L-alanyl-gamma-D-glutamyl-L-lysyl-D-alanyl-D-alanine. MurAc(oyl-L-Ala-D-gamma-Glu-L-Lys-D-Ala-D-Ala)-diphospho-undecaprenol + UDP-N-acetyl-alpha-D-glucosamine <=> Undecaprenyl-diphospho-N-acetylmuramoyl-(N-acetylglucosamine)-L-alanyl-gamma-D-glutamyl-L-lysyl-D-alanyl-D-alanine + UDP (R05662, EC 2.4.1.227). Catalysed by UDP-N-acetylglucosamine--N-acetylmuramyl-(pentapeptide) pyrophosphoryl-undecaprenol N-acetylglucosamine transferase: murG (E0H22_08695).
- UDP-N-acetylmuramoyl-L-alanyl-D-glutamate => UDP-N-acetylmuramoyl-L-alanyl-gamma-D-glutamyl-meso-2,6-diaminopimelate. ATP + UDP-N-acetylmuramoyl-L-alanyl-D-glutamate + meso-2,6-Diaminoheptanedioate <=> ADP + Orthophosphate + UDP-N-acetylmuramoyl-L-alanyl-gamma-D-glutamyl-meso-2,6-diaminopimelate (R02788, EC 6.3.2.13). Catalysed by UDP-N-acetylmuramoyl-L-alanyl-D-glutamate--2,6-diaminopimelate ligase: E0H22_08670.
- UDP-N-acetylmuramoyl-L-alanyl-gamma-D-glutamyl-meso-2,6-diaminopimelate + D-Alanyl-D-alanine => UDP-N-acetylmuramoyl-L-alanyl-D-glutamyl-6-carboxy-L-lysyl-D-alanyl-D-alanine. ATP + UDP-N-acetylmuramoyl-L-alanyl-gamma-D-glutamyl-meso-2,6-diaminopimelate + D-Alanyl-D-alanine <=> ADP + Orthophosphate + UDP-N-acetylmuramoyl-L-alanyl-D-glutamyl-6-carboxy-L-lysyl-D-alanyl-D-alanine (R04617, EC 6.3.2.10). Catalysed by UDP-N-acetylmuramoyl-tripeptide--D-alanyl-D-alanine ligase: E0H22_08675.
- UDP-N-acetylmuramoyl-L-alanyl-D-glutamyl-6-carboxy-L-lysyl-D-alanyl-D-alanine + di-trans,poly-cis-Undecaprenyl phosphate => Undecaprenyl-diphospho-N-acetylmuramoyl-L-alanyl-D-glutamyl-meso-2,6-diaminopimeloyl-D-alanyl-D-alanine. UDP-N-acetylmuramoyl-L-alanyl-D-glutamyl-6-carboxy-L-lysyl-D-alanyl-D-alanine + di-trans,poly-cis-Undecaprenyl phosphate <=> UMP + Undecaprenyl-diphospho-N-acetylmuramoyl-L-alanyl-D-glutamyl-meso-2,6-diaminopimeloyl-D-alanyl-D-alanine (R05630, EC 2.7.8.13). Catalysed by phospho-N-acetylmuramoyl-pentapeptide-transferase: E0H22_08680.
- Undecaprenyl-diphospho-N-acetylmuramoyl-L-alanyl-D-glutamyl-meso-2,6-diaminopimeloyl-D-alanyl-D-alanine => Undecaprenyl-diphospho-N-acetylmuramoyl-(N-acetylglucosamine)-L-alanyl-D-glutamyl-meso-2,6-diaminopimeloyl-D-alanyl-D-alanine. Undecaprenyl-diphospho-N-acetylmuramoyl-L-alanyl-D-glutamyl-meso-2,6-diaminopimeloyl-D-alanyl-D-alanine + UDP-N-acetyl-alpha-D-glucosamine <=> Undecaprenyl-diphospho-N-acetylmuramoyl-(N-acetylglucosamine)-L-alanyl-D-glutamyl-meso-2,6-diaminopimeloyl-D-alanyl-D-alanine + UDP (R05032, EC 2.4.1.227). Catalysed by UDP-N-acetylglucosamine--N-acetylmuramyl-(pentapeptide) pyrophosphoryl-undecaprenol N-acetylglucosamine transferase: murG.
- UDP-N-acetyl-3-(1-carboxyvinyl)-D-glucosamine => UDP-N-acetylmuramate. UDP-N-acetylmuramate + NADP+ <=> UDP-N-acetyl-3-(1-carboxyvinyl)-D-glucosamine + NADPH + H+ (R03192, EC 1.3.1.98). Catalysed by UDP-N-acetylmuramate dehydrogenase: murB.
- D-Alanine <=> D-Alanyl-D-alanine. ATP + 2 D-Alanine <=> ADP + Orthophosphate + D-Alanyl-D-alanine (R01150, EC 6.3.2.4). Catalysed by D-alanine-D-alanine ligase: E0H22_08730.
- trans,trans-Farnesyl diphosphate => di-trans,poly-cis-Undecaprenyl diphosphate. trans,trans-Farnesyl diphosphate + 8 Isopentenyl diphosphate <=> di-trans,poly-cis-Undecaprenyl diphosphate + 8 Diphosphate (R06447, EC 2.5.1.31). Catalysed by undecaprenyl diphosphate synthase: E0H22_12850.
- di-trans,poly-cis-Undecaprenyl diphosphate => di-trans,poly-cis-Undecaprenyl phosphate. di-trans,poly-cis-Undecaprenyl diphosphate + H2O <=> di-trans,poly-cis-Undecaprenyl phosphate + Orthophosphate (R05627, EC 3.6.1.27). Catalysed by undecaprenyl-diphosphatase: E0H22_01575.

Other genes on the map
- E0H22_22475: monofunctional biosynthetic peptidoglycan transglycosylase [K03814; EC 2.4.99.28]
- E0H22_10470: PBP1A family penicillin-binding protein [K05366; EC 2.4.99.28, 3.4.16.4]
- E0H22_15095: penicillin-binding protein 1A [K05366; EC 2.4.99.28, 3.4.16.4]
- E0H22_22530: penicillin-binding protein [K05366; EC 2.4.99.28, 3.4.16.4]
- pbpC (E0H22_13615): penicillin-binding protein 1C [K05367; EC 2.4.99.28]
- E0H22_08665: penicillin-binding protein 2 [K03587; EC 3.4.16.4]
- E0H22_13925: D-alanyl-D-alanine carboxypeptidase [K07258; EC 3.4.16.4]
